Glycogen biosynthesis in Notothenia coriiceps

Class: Glycan biosynthesis. Proteins placed by automatic annotation (unreviewed entries).

Member: glycogen(starch) synthase (EC 2.4.1.11). Genes: gys1 (A0A6I9MWL0), LOC104960946 (A0A6I9P9S2), gys2 (A0A6I9PKN7)
  [(1->4)-alpha-D-glucosyl](n) + UDP-alpha-D-glucose = [(1->4)-alpha-D-glucosyl](n+1) + UDP + H(+) [RHEA:18549]
Member: UTP--glucose-1-phosphate uridylyltransferase (EC 2.7.7.9). Genes: ugp2b (A0A6I9MLZ9)
  alpha-D-glucose 1-phosphate + UTP + H(+) = UDP-alpha-D-glucose + diphosphate [RHEA:19889]
